Organism: Capsicum annuum
Source: CannuumCyc enzyme list, placed on PMN pathways by enzyme name (computationally predicted pathway/genome database)

Reactions in order:
1. formate + CTP + H+ => dCTP + CO2 + H2O (EC 1.1.98.6)
   no enzyme is linked to this step in the database
2. H+ + H2O + dCTP => ammonium + dUTP (EC 3.5.4.13)
   no enzyme is linked to this step in the database
3. formate + UTP + H+ => dUTP + CO2 + H2O (EC 1.1.98.6)
   no enzyme is linked to this step in the database
4. dUTP + H2O => H+ + dUMP + diphosphate (EC 3.6.1.23, 3.6.1.9)
   enzyme: dUTP diphosphatase, encoded by CA08g12630, CA08g10880
   follows step 2
5. a 5,10-methylenetetrahydrofolate + dUMP => dTMP + a 7,8-dihydrofolate (EC 2.1.1.45)
   enzyme: thymidylate synthase, encoded by CA01g05190
6. ATP + dTMP => ADP + dTDP (EC 2.7.4.12, 2.7.4.13, 2.7.4.9)
   enzyme: dTMP kinase, encoded by CA05g16560, CA07g10720
7. ATP + dTDP => ADP + dTTP (EC 2.7.4.6)
   no enzyme is linked to this step in the database

Genes (5): CA08g12630, CA08g10880, CA01g05190, CA05g16560, CA07g10720

Pathway name: pyrimidine deoxyribonucleotides de novo biosynthesis II

Identifier: PWY-7187
Pathway class: Pyrimidine Deoxyribonucleotide De Novo Biosynthesis
Part of: superpathway of pyrimidine deoxyribonucleotides de novo biosynthesis (E. coli)
Linked pathways: dCTP -> pyrimidine deoxyribonucleotides de novo biosynthesis I
Evidence in the reference record: experimental
